A KEGG organism pathway
Organism: Phyllobacterium pellucidum (Prokaryotes > Bacteria > Alphaproteobacteria > Phyllobacterium)
Projected from a reference pathway through KEGG orthologs, so not all of it need apply to this organism.
Only part of this genome's gene assignments is listed here.

[Reactions]
Palmitoyl-CoA => trans-Hexadec-2-enoyl-CoA. Palmitoyl-CoA + FAD <=> trans-Hexadec-2-enoyl-CoA + FADH2 (R01279, EC 1.3.8.7). Catalysed by acyl-CoA dehydrogenase: LLE51_010240.
Tetradecanoyl-CoA => trans-Tetradec-2-enoyl-CoA. Tetradecanoyl-CoA + FAD <=> trans-Tetradec-2-enoyl-CoA + FADH2 (R03990, EC 1.3.8.7). Catalysed by acyl-CoA dehydrogenase: LLE51_010240.
Lauroyl-CoA => 2-trans-Dodecenoyl-CoA. Lauroyl-CoA + FAD <=> 2-trans-Dodecenoyl-CoA + FADH2 (R03857, EC 1.3.8.7). Catalysed by acyl-CoA dehydrogenase: LLE51_010240.
Decanoyl-CoA => trans-Dec-2-enoyl-CoA. Decanoyl-CoA + FAD <=> trans-Dec-2-enoyl-CoA + FADH2 (R04754, EC 1.3.8.7). Catalysed by acyl-CoA dehydrogenase: LLE51_010240.
Octanoyl-CoA => trans-Oct-2-enoyl-CoA. Octanoyl-CoA + FAD <=> trans-Oct-2-enoyl-CoA + FADH2 (R03777, EC 1.3.8.7). Catalysed by acyl-CoA dehydrogenase: LLE51_010240.
Hexanoyl-CoA => trans-Hex-2-enoyl-CoA. Hexanoyl-CoA + FAD <=> trans-Hex-2-enoyl-CoA + FADH2 (R04751, EC 1.3.8.7). Catalysed by acyl-CoA dehydrogenase: LLE51_010240.
Butanoyl-CoA => Crotonoyl-CoA. Butanoyl-CoA + FAD <=> FADH2 + Crotonoyl-CoA (R01175, EC 1.3.8.7). Catalysed by acyl-CoA dehydrogenase: LLE51_010240.
Aldehyde <=> Fatty acid. Aldehyde + NAD+ + H2O <=> Fatty acid + NADH + H+ (R00631, EC 1.2.1.3). Catalysed by aldehyde dehydrogenase (NAD+): LLE51_006170.

Name of this pathway: Fatty acid degradation - Phyllobacterium pellucidum
KEGG pathway pped00071
Class: Metabolism > Lipid metabolism
